Coenzyme A biosynthesis in Neotamlana nanhaiensis

Class: Cofactor biosynthesis. Proteins placed by automatic annotation (unreviewed entries).

Sub-pathway: CoA from (R)-pantothenate
Step 1 of 5: pantothenate kinase (EC 2.7.1.33). Genes: coaX (PK35_16330, A0A0D7VWE8)
  (R)-pantothenate + ATP = (R)-4'-phosphopantothenate + ADP + H(+) [RHEA:16373]
Step 3 of 5: phosphopantothenoylcysteine decarboxylase (EC 4.1.1.36); phosphopantothenate--cysteine ligase (CTP) (EC 6.3.2.5). Genes: coaBC (PK35_01935, A0A0D7W782)
  N-[(R)-4-phosphopantothenoyl]-L-cysteine + H(+) = (R)-4'-phosphopantetheine + CO2 [RHEA:16793]
  (R)-4'-phosphopantothenate + L-cysteine + CTP = N-[(R)-4-phosphopantothenoyl]-L-cysteine + CMP + diphosphate + H(+) [RHEA:19397]
Step 4 of 5: pantetheine-phosphate adenylyltransferase (EC 2.7.7.3). Genes: coaD (PK35_12535, A0A0D7W297)
  (R)-4'-phosphopantetheine + ATP + H(+) = 3'-dephospho-CoA + diphosphate [RHEA:19801]
Step 5 of 5: dephospho-CoA kinase (EC 2.7.1.24). Genes: coaE (PK35_01905, A0A0D7W9X8)
  3'-dephospho-CoA + ATP = ADP + CoA + H(+) [RHEA:18245]
